# Cellular respiration > oxidative phosphorylation > ATP synthase complex > peripheral MF1 subcomplex

Organism: Daucus carota
Source: MapMan bin assignment (PLAZA 5.0)

Cellular respiration > oxidative phosphorylation > ATP synthase complex > peripheral MF1 subcomplex > subunit beta (3):
- DCAR_025888
- DCAR_026760
- DCAR_030187

Cellular respiration > oxidative phosphorylation > ATP synthase complex > peripheral MF1 subcomplex > subunit gamma (2):
DCAR_023345 DCAR_002146

Cellular respiration > oxidative phosphorylation > ATP synthase complex > peripheral MF1 subcomplex > subunit delta/OSCP (1):
DCAR_006337

Cellular respiration > oxidative phosphorylation > ATP synthase complex > peripheral MF1 subcomplex > subunit delta_ (2):
DCAR_021725, DCAR_025032

Cellular respiration > oxidative phosphorylation > ATP synthase complex > peripheral MF1 subcomplex > subunit epsilon (1):
DCAR_007668

Identifier: 2.4.6.2
Parent bin: Cellular respiration > oxidative phosphorylation > ATP synthase complex
Child terms with annotated genes: Cellular respiration > oxidative phosphorylation > ATP synthase complex > peripheral MF1 subcomplex > subunit beta (3); Cellular respiration > oxidative phosphorylation > ATP synthase complex > peripheral MF1 subcomplex > subunit gamma (2); Cellular respiration > oxidative phosphorylation > ATP synthase complex > peripheral MF1 subcomplex > subunit delta/OSCP (1); Cellular respiration > oxidative phosphorylation > ATP synthase complex > peripheral MF1 subcomplex > subunit delta_ (2); Cellular respiration > oxidative phosphorylation > ATP synthase complex > peripheral MF1 subcomplex > subunit epsilon (1)
